Coenzyme F0 biosynthesis in Haloterrigena turkmenica DSM 5511

Class: Cofactor biosynthesis. Proteins placed by automatic annotation (unreviewed entries).

Member: 7,8-didemethyl-8-hydroxy-5-deazariboflavin synthase (EC 4.3.1.32). Genes: cofG (Htur_0642, D2RWF1)
  5-amino-5-(4-hydroxybenzyl)-6-(D-ribitylimino)-5,6-dihydrouracil + S-adenosyl-L-methionine = 7,8-didemethyl-8-hydroxy-5-deazariboflavin + 5'-deoxyadenosine + L-methionine + NH4(+) + H(+) [RHEA:55204]
